Protein homeostasis > ubiquitin-proteasome system > ubiquitin-fold protein conjugation > ubiquitin conjugation (ubiquitylation) > polyubiquitination
Panicum hallii, MapMan bin assignment (PLAZA 5.0)

Identifier: 19.2.2.1.5
Parent bin: Protein homeostasis > ubiquitin-proteasome system > ubiquitin-fold protein conjugation > ubiquitin conjugation (ubiquitylation)
Child terms with annotated genes: Protein homeostasis > ubiquitin-proteasome system > ubiquitin-fold protein conjugation > ubiquitin conjugation (ubiquitylation) > polyubiquitination > Ubc13-Uev1 conjugating E2 complex (6); Protein homeostasis > ubiquitin-proteasome system > ubiquitin-fold protein conjugation > ubiquitin conjugation (ubiquitylation) > polyubiquitination > ligating E3 protein (RGLG) (7)

Protein homeostasis > ubiquitin-proteasome system > ubiquitin-fold protein conjugation > ubiquitin conjugation (ubiquitylation) > polyubiquitination > Ubc13-Uev1 conjugating E2 complex (6):
Pahal.3G250900, Pahal.5G096400, Pahal.7G343800, Pahal.9G116450, Pahal.1G132900, Pahal.2G212400

Protein homeostasis > ubiquitin-proteasome system > ubiquitin-fold protein conjugation > ubiquitin conjugation (ubiquitylation) > polyubiquitination > ligating E3 protein (RGLG) (7):
- Pahal.2G127500
- Pahal.3G397500
- Pahal.4G086900
- Pahal.5G011500
- Pahal.5G049700
- Pahal.6G025300
- Pahal.6G248800
